Organism: Durio zibethinus
Source: MapMan bin assignment (PLAZA 5.0)

Component (3):
Duzib052G0365, Duzib132G0131, Duzib248G1549

E2 component Ubc32 (3):
Duzib212G0357, Duzib052G1178, Duzib151G0474

E2 component Ubc33/34 (3):
Duzib160G0016, Duzib192G0575, Duzib235G0145

MapMan bin: Protein homeostasis > ubiquitin-proteasome system > N-degron pathways > Ac/N-degron pathway > Doa10 E3 ubiquitin ligase complex
Identifier: 19.2.1.1.1
Parent bin: Protein homeostasis > ubiquitin-proteasome system > N-degron pathways > Ac/N-degron pathway
Child terms with annotated genes: Protein homeostasis > ubiquitin-proteasome system > N-degron pathways > Ac/N-degron pathway > Doa10 E3 ubiquitin ligase complex > E3 ubiquitin ligase component Doa10 (3); Protein homeostasis > ubiquitin-proteasome system > N-degron pathways > Ac/N-degron pathway > Doa10 E3 ubiquitin ligase complex > E2 ubiquitin-conjugating component Ubc32 (3); Protein homeostasis > ubiquitin-proteasome system > N-degron pathways > Ac/N-degron pathway > Doa10 E3 ubiquitin ligase complex > E2 ubiquitin-conjugating component Ubc33/34 (3)
